A KEGG organism pathway
Organism: Paracoccus sp. Arc7-R13 (Prokaryotes > Bacteria > Alphaproteobacteria > Paracoccus)
Projected from a reference pathway through KEGG orthologs, so not all of it need apply to this organism.

## Reactions
- Daidzin => Daidzein. Daidzin + H2O <=> Daidzein + beta-D-Glucose (R13051, EC 3.2.1.21). Catalysed by beta-glucosidase: EOJ32_06020.
- Genistin => Genistein. Genistin + H2O <=> Genistein + beta-D-Glucose (R13052, EC 3.2.1.21). Catalysed by beta-glucosidase: EOJ32_06020.
- Isoquercitrin => Quercetin. Isoquercitrin + H2O <=> Quercetin + beta-D-Glucose (R13065, EC 3.2.1.21). Catalysed by beta-glucosidase: EOJ32_06020.
- Naringenin 7-O-beta-D-glucoside => Naringenin. Naringenin 7-O-beta-D-glucoside + H2O <=> Naringenin + beta-D-Glucose (R13081, EC 3.2.1.21). Catalysed by beta-glucosidase: EOJ32_06020.

Name of this pathway: Degradation of flavonoids - Paracoccus sp. Arc7-R13
KEGG pathway parr00946
Class: Metabolism > Biosynthesis of other secondary metabolites

Flavonoids are polyphenolic compounds with the C6-C3-C6 skeleton structure. Natural flavonoids, including their O-glycoside and C-glycoside forms, are synthesized as plant secondary metabolites and thus ubiquitously found in foods of plant origin. Because of the potential health benefits of dietary flavonoids, there has been much interest in characterizing the involvement of gut microbiome and identifying key metabolites and their interactions. For example, equol metabolized from soy products is known to have estrogenic activity.
